TRNA-queuosine biosynthesis in Aureimonas fodinaquatilis

Class: tRNA modification. Proteins placed by automatic annotation (unreviewed entries).

Member: tRNA-guanosine(34) preQ1 transglycosylase (EC 2.4.2.29). Genes: tgt (FPY71_08475, A0A5B0DVZ5)
  7-aminomethyl-7-carbaguanine + guanosine(34) in tRNA = 7-aminomethyl-7-carbaguanosine(34) in tRNA + guanine [RHEA:24104]
Member: S-adenosylmethionine:tRNA ribosyltransferase-isomerase (EC 2.4.99.17). Genes: queA (FPY71_08480, A0A5B0DZ96)
  7-aminomethyl-7-carbaguanosine(34) in tRNA + S-adenosyl-L-methionine = epoxyqueuosine(34) in tRNA + adenine + L-methionine + 2 H(+) [RHEA:32155]
